Histidine metabolism in Allisonella histaminiformans (metagenomic species pangenome msp_1114)
Subsystem of Gut microbiome atlas model msp_1114, a genome-scale metabolic model of Allisonella histaminiformans (metagenomic species pangenome msp_1114). It holds 6 reactions.
The model file names no subsystems; reactions are grouped by the subsystem or pathway that their identifiers have in BiGG, VMH, KEGG or MetaCyc, so a group may be only a fragment of its pathway.

1. 1-(5-Phospho-D-ribosyl)-ATP:pyrophosphate phosphoribosyl-transferase, EC 2.4.2.17
   ATP + PRPP => PPi + Phosphoribosyl-ATP  (cytosol)

2. Phosphoribosyl-ATP pyrophosphohydrolase, EC 3.6.1.31
   H2O + Phosphoribosyl-ATP => PPi + Phosphoribosyl-AMP  (cytosol)

3. 1-(5-phospho-D-ribosyl)-AMP 1,6-hydrolase, EC 3.5.4.19
   H2O + Phosphoribosyl-AMP <=> phosphoribosylformiminoaicar-phosphate  (cytosol)

4. L-Histidinol-phosphate phosphohydrolase, EC 3.1.3.15
   H2O + L-histidinol-phosphate => Phosphate + H+ + L-Histidinol  (cytosol)

5. 5-Amino-2-oxopentanoate:2-oxoglutarate aminotransferase, EC 2.6.1.9
   2-Oxoglutarate + L-histidinol-phosphate <=> L-Glutamate + imidazole acetol-phosphate  (cytosol)

6. 5-Formiminotetrahydrofolate:L-glutamate N-formiminotransferase, EC 2.1.2.5
   L-Glutamate + 5-Formiminotetrahydrofolate <=> Tetrahydrofolate + N-Formimino-L-glutamate  (cytosol)